Organism: Shewanella denitrificans OS217. Proteins placed by automatic annotation (unreviewed entries).

Sub-pathway: FMN from riboflavin (ATP route)
Step 1 of 1: riboflavin kinase (EC 2.7.1.26); FAD synthase (EC 2.7.7.2). Genes: Sden_2724 (Q12KM3)
  riboflavin + ATP = FMN + ADP + H(+) [RHEA:14357]
  FMN + ATP + H(+) = FAD + diphosphate [RHEA:17237]

Pathway: FMN biosynthesis (cofactor biosynthesis) in Shewanella denitrificans OS217.
